Pathway: Fatty acid degradation - Candidatus Methylacidiphilum fumarolicum
KEGG pathway mfh00071
Organism: Candidatus Methylacidiphilum fumarolicum (Prokaryotes > Bacteria > Verrucomicrobiota > Methylacidiphilum)
Genes are placed on KEGG's reference pathway by orthology. The organism may not use every step.
Class: Metabolism > Lipid metabolism

[Reactions]
- Acyl-carrier protein + Long-chain fatty acid <=> Long-chain acyl-[acyl-carrier protein]. ATP + Long-chain fatty acid + Acyl-carrier protein <=> AMP + Diphosphate + Long-chain acyl-[acyl-carrier protein] (R01406, EC 6.2.1.20). Catalysed by acyl-[acyl-carrier-protein]-phospholipid O-acyltransferase / long-chain-fatty-acid--[acyl-carrier-protein] ligase: caiC (MFUM_2043).
- Primary alcohol <=> Aldehyde. Primary alcohol + NAD+ <=> Aldehyde + NADH + H+ (R00623, EC 1.1.1.1). Catalysed by alcohol dehydrogenase, propanol-preferring: adhA (MFUM_0724), adhT (MFUM_2176).
- Oxidized rubredoxin => Reduced rubredoxin. 2 Reduced rubredoxin + NAD+ + H+ <=> 2 Oxidized rubredoxin + NADH (R02000, EC 1.18.1.3). Catalysed by 3-phenylpropionate/trans-cinnamate dioxygenase ferredoxin reductase component: MFUM_1523.
